A KEGG organism pathway
Organism: Styela clava (leathery sea squirt) (Eukaryotes > Animals > other Chordates > Tunicates)
Projected from a reference pathway through KEGG orthologs, so not all of it need apply to this organism.

Reactions:
- 3-Methyl-2-oxobutanoic acid => L-Valine. L-Valine + 2-Oxoglutarate <=> 3-Methyl-2-oxobutanoic acid + L-Glutamate (R01214, EC 2.6.1.42). Catalysed by branched-chain amino acid aminotransferase: 120345385.
- (S)-3-Methyl-2-oxopentanoic acid => L-Isoleucine. L-Isoleucine + 2-Oxoglutarate <=> (S)-3-Methyl-2-oxopentanoic acid + L-Glutamate (R02199, EC 2.6.1.42). Catalysed by branched-chain amino acid aminotransferase: 120345385.
- L-Threonine => 2-Oxobutanoate. L-Threonine <=> 2-Oxobutanoate + Ammonia (R00996, EC 4.3.1.19). Catalysed by threonine dehydratase: 120332148, 120348572; L-serine/L-threonine ammonia-lyase: 120327216.
- L-Leucine <=> 4-Methyl-2-oxopentanoate. L-Leucine + 2-Oxoglutarate <=> 4-Methyl-2-oxopentanoate + L-Glutamate (R01090, EC 2.6.1.42). Catalysed by branched-chain amino acid aminotransferase: 120345385.

The pathway described above: Valine, leucine and isoleucine biosynthesis - Styela clava (leathery sea squirt)
KEGG pathway sclv00290
Class: Metabolism > Amino acid metabolism
